Organism: Chlorobaculum thiosulfatiphilum. Proteins placed by automatic annotation (unreviewed entries).

Sub-pathway: L-tryptophan from chorismate
Step 1 of 5: anthranilate synthase (EC 4.1.3.27). Genes: trpE (FGF66_10680, A0A5C4S2Y1)
  chorismate + L-glutamine = anthranilate + pyruvate + L-glutamate + H(+) [RHEA:21732]
Step 2 of 5: anthranilate phosphoribosyltransferase (EC 2.4.2.18). Genes: trpD (FGF66_03470, A0A5C4S957)
  N-(5-phospho-beta-D-ribosyl)anthranilate + diphosphate = 5-phospho-alpha-D-ribose 1-diphosphate + anthranilate [RHEA:11768]
Step 3 of 5: phosphoribosylanthranilate isomerase (EC 5.3.1.24). Genes: trpF (FGF66_09125, A0A5C4S4I9)
  N-(5-phospho-beta-D-ribosyl)anthranilate = 1-(2-carboxyphenylamino)-1-deoxy-D-ribulose 5-phosphate [RHEA:21540]
Step 4 of 5: indole-3-glycerol-phosphate synthase (EC 4.1.1.48). Genes: trpC (FGF66_03165, A0A5C4S806)
  1-(2-carboxyphenylamino)-1-deoxy-D-ribulose 5-phosphate + H(+) = (1S,2R)-1-C-(indol-3-yl)glycerol 3-phosphate + CO2 + H2O [RHEA:23476]
Step 5 of 5: tryptophan synthase (EC 4.2.1.20). Genes: trpB (FGF66_11325, A0A5C4S112), trpA (FGF66_06480, A0A5C4S6P9), trpB (FGF66_03590, A0A5C4S8G4)
  (1S,2R)-1-C-(indol-3-yl)glycerol 3-phosphate + L-serine = D-glyceraldehyde 3-phosphate + L-tryptophan + H2O [RHEA:10532]

Pathway: L-tryptophan biosynthesis (amino-acid biosynthesis) in Chlorobaculum thiosulfatiphilum.
